# Nucleotide metabolism > pyrimidines > salvage pathway > uridine/cytidine kinase (UCK)

Organism: Hordeum vulgare
Source: MapMan bin assignment (PLAZA 5.0)

Genes assigned to this bin (3):
- Horvu_MOREX_5H01G446700
- Horvu_MOREX_7H01G326000
- Horvu_MOREX_4H01G115200

Identifier: 6.2.2.1
Parent bin: Nucleotide metabolism > pyrimidines > salvage pathway
